Two-component system - Methanosarcina lacustris
KEGG pathway mls02020
Organism: Methanosarcina lacustris (Prokaryotes > Archaea > Methanobacteriota > Methanosarcina)
The steps and any description are KEGG's general ones. This genome's genes are matched to them by orthology.
Class: Environmental Information Processing > Signal transduction

Interactions and regulation (reference wiring, genes placed by orthology)
- The complex of MSLAZ_3096 [cheA] + MSLAZ_3100 [mcp] + MSLAZ_3101 [cheW] activates MSLAZ_3098 [cheY] and MSLAZ_3097 [cheB]/MSLAZ_1639 [cheBR] by phosphorylation.
- MSLAZ_3097 [cheB]/MSLAZ_1639 [cheBR] inhibits MSLAZ_3100 [mcp] by demethylation.
- MSLAZ_3095 [cheR]/MSLAZ_1639 [cheBR] activates MSLAZ_3100 [mcp] by methylation.

Genes
- MSLAZ_0950: two-component response regulator [K07658]
- MSLAZ_2585: Phosphate ABC transporter, periplasmic phosphate-binding protein PstS [K02040]
- MSLAZ_1717: hypothetical protein [K14205; EC 2.3.2.3]
- MSLAZ_0419: Triphosphoribosyl-dephospho-CoA synthetase [K05966; EC 2.4.2.52]
- MSLAZ_1053: NAD-dependent malic enzyme [K00027; EC 1.1.1.38]
- MSLAZ_2694: Nitrogen regulatory protein P-II [K04751]
- MSLAZ_2015: Glutamine synthetase type I [K01915; EC 6.3.1.2]
- MSLAZ_2763: Glutamine synthetase type I [K01915; EC 6.3.1.2]
- MSLAZ_0519: Beta-ketoacyl synthase/thiolase [K00626; EC 2.3.1.9]
- MSLAZ_3095: Chemotaxis protein methyltransferase CheR [K00575; EC 2.1.1.80]
- MSLAZ_1639: Chemotaxis protein methyltransferase CheR [K13924; EC 2.1.1.80, 3.1.1.61]
- MSLAZ_3100: Methyl-accepting chemotaxis protein [K03406]
- MSLAZ_3101: Positive regulator of CheA protein activity (CheW) [K03408]
- MSLAZ_3096: Signal transduction histidine kinase CheA [K03407; EC 2.7.13.3]
- MSLAZ_3098: Chemotaxis regulator - transmits chemoreceptor signals to flagelllar motor components CheY [K03413]
- MSLAZ_3097: Chemotaxis response regulator protein-glutamate methylesterase CheB [K03412; EC 3.1.1.61, 3.5.1.44]
- MSLAZ_3099: Two-component response regulator [K11443]
- MSLAZ_2995: UDP-N-acetylglucosamine 2-epimerase [K01791; EC 5.1.3.14]
- MSLAZ_2865: UDP-glucose dehydrogenase [K02472; EC 1.1.1.336]
- MSLAZ_2996: UDP-glucose dehydrogenase [K02472; EC 1.1.1.336]
